# Multi-process regulation > circadian clock system

Organism: Lonicera japonica
Source: MapMan bin assignment (PLAZA 5.0)

Multi-process regulation > circadian clock system > core oscillator protein (LHY/CCA1) (1):
Lj9C609G5

Multi-process regulation > circadian clock system > transcriptional CCA1 coregulator (CSU4) (1):
Lj9A478G90

Multi-process regulation > circadian clock system > evening oscillator protein (TOC1) (2):
- Lj5A108G51
- Lj9C466G6

Multi-process regulation > circadian clock system > time-of-day-dependent expressed repressor (PRR) (6):
Lj8A93G66, Lj3C977T14, Lj1C926T6, Lj1A1028T69, Lj2A105T68, Lj1A928T60

Multi-process regulation > circadian clock system > morning element regulation (5):
Lj3P847T38, Lj6A656T71, Lj6C711T10, Lj6C716T2, Lj7P611T37

Multi-process regulation > circadian clock system > evening element regulation (8):
Lj9A655T40, Lj5A240T38, Lj1A1005G64, Lj1P147T66, Lj9A354G33, Lj2A106G31, Lj8A559T41, Lj2P1068T26

Multi-process regulation > circadian clock system > circadian clock regulator (TIC) (2):
- Lj6A599G41
- Lj6C594G25

Multi-process regulation > circadian clock system > circadian clock regulator (FIO1) (1):
Lj5A183G92

Multi-process regulation > circadian clock system > light-dependent circadian clock regulator (XCT) (1):
Lj9C389T6

Identifier: 27.1
Parent bin: Multi-process regulation
Child terms with annotated genes: Multi-process regulation > circadian clock system > core oscillator protein (LHY/CCA1) (1); Multi-process regulation > circadian clock system > transcriptional CCA1 coregulator (CSU4) (1); Multi-process regulation > circadian clock system > evening oscillator protein (TOC1) (2); Multi-process regulation > circadian clock system > time-of-day-dependent expressed repressor (PRR) (6); Multi-process regulation > circadian clock system > morning element regulation (5); Multi-process regulation > circadian clock system > evening element regulation (8); Multi-process regulation > circadian clock system > circadian clock regulator (TIC) (2); Multi-process regulation > circadian clock system > circadian clock regulator (FIO1) (1); Multi-process regulation > circadian clock system > light-dependent circadian clock regulator (XCT) (1)
